One subsystem of Poxalicum (Penicillium-GEMs), a genome-scale metabolic model of Penicillium oxalicum: 8 reactions and 3 genes.
The model file names no subsystems; reactions are grouped by the subsystem or pathway that their identifiers have in BiGG, VMH, KEGG or MetaCyc, so a group may be only a fragment of its pathway.

1. no name ENZRXN-24967
   H2O + an N-terminal-L-methionyl-L-valyl-[protein] → L-methionine (MET_CCO-CYTOSOL) + an N-terminal L-valyl-[protein]
   Genes: 2844

2. no name ENZRXN-24939
   an N-terminal L-valyl-[protein] + acetyl-CoA → CoA + H+ (PROTON_CCO-CYTOSOL) + an N-terminal Nalpha-acetyl-L-valyl-[protein]
   Genes: 7011 and 8521

3. no name ENZRXN-24942
   acetyl-CoA + an N-terminal glycyl-[protein] → an N-terminal Nalpha-acetyl-glycyl-[protein] + CoA + H+ (PROTON_CCO-CYTOSOL)
   Genes: 8521 and 7011

4. no name ENZRXN-24941
   an N-terminal cysteinyl-[protein] + acetyl-CoA → H+ (PROTON_CCO-CYTOSOL) + CoA + an N-terminal Nalpha-acetyl-L-cysteinyl-[protein]
   Genes: 8521 and 7011

5. no name ENZRXN-24940
   an N-terminal L-alanyl-[protein] + acetyl-CoA → an N-terminal Nalpha-acetyl-L-alanyl-[protein] + H+ (PROTON_CCO-CYTOSOL) + CoA
   Genes: 7011 and 8521

6. no name ENZRXN-24966
   H2O + an N-terminal-L-methionyl-L-threonyl-[protein] → an N-terminal L-threonyl-[protein] + L-methionine (MET_CCO-CYTOSOL)
   Genes: 2844

7. no name ENZRXN-24944
   acetyl-CoA + an N-terminal L-threonyl-[protein] → H+ (PROTON_CCO-CYTOSOL) + CoA + an N-terminal Nalpha-acetyl-L-threonyl-[protein]
   Genes: 7011 and 8521

8. no name ENZRXN-24943
   acetyl-CoA + an N-terminal L-seryl-[protein] → CoA + H+ (PROTON_CCO-CYTOSOL) + an N-terminal Nalpha-acetyl-L-seryl-[protein]
   Genes: 7011 and 8521

Subsystem: Ac/N-end rule pathway